Protein biosynthesis > ribosome biogenesis > small ribosomal subunit (SSU) > SSU processome > pre-40S ribosomal subunit nuclear assembly > assembly factor (NOC4)
Zostera marina, MapMan bin assignment (PLAZA 5.0)

Identifier: 17.1.3.2.1.13
Parent bin: Protein biosynthesis > ribosome biogenesis > small ribosomal subunit (SSU) > SSU processome > pre-40S ribosomal subunit nuclear assembly

Genes assigned to this bin (1):
- Zosma04g25030
